Riboflavin metabolism - Mycolicibacterium gilvum PYR-GCK
KEGG pathway mgi00740
Organism: Mycolicibacterium gilvum PYR-GCK (Prokaryotes > Bacteria > Actinomycetota > Mycolicibacterium)
Projected from a reference pathway through KEGG orthologs, so not all of it need apply to this organism.
Class: Metabolism > Metabolism of cofactors and vitamins

## Riboflavin biosynthesis, plants and bacteria, GTP => riboflavin/FMN/FAD (module M00125, partly present)
(1) GTP => 2,5-Diamino-6-(5-phospho-D-ribosylamino)pyrimidin-4(3H)-one. GTP + 4 H2O <=> Formate + 2,5-Diamino-6-(5-phospho-D-ribosylamino)pyrimidin-4(3H)-one + 2 Orthophosphate (R00425, EC 3.5.4.25). Catalysed by 3,4-dihydroxy 2-butanone 4-phosphate synthase / GTP cyclohydrolase II: Mflv_3719.
(2) 2,5-Diamino-6-(5-phospho-D-ribosylamino)pyrimidin-4(3H)-one => 5-Amino-6-(5'-phosphoribosylamino)uracil. 2,5-Diamino-6-(5-phospho-D-ribosylamino)pyrimidin-4(3H)-one + H2O <=> 5-Amino-6-(5'-phosphoribosylamino)uracil + Ammonia (R03459, EC 3.5.4.26). Catalysed by diaminohydroxyphosphoribosylaminopyrimidine deaminase / 5-amino-6-(5-phosphoribosylamino)uracil reductase: Mflv_3727.
(3) 5-Amino-6-(5'-phosphoribosylamino)uracil => 5-Amino-6-(5'-phospho-D-ribitylamino)uracil. 5-Amino-6-(5'-phospho-D-ribitylamino)uracil + NADP+ <=> 5-Amino-6-(5'-phosphoribosylamino)uracil + NADPH + H+ (R03458, EC 1.1.1.193). Catalysed by diaminohydroxyphosphoribosylaminopyrimidine deaminase / 5-amino-6-(5-phosphoribosylamino)uracil reductase: Mflv_3727.
(4) 5-Amino-6-(5'-phospho-D-ribitylamino)uracil => 5-Amino-6-(1-D-ribitylamino)uracil. Reaction R07280. No gene is listed for this step.
(5) New starting compound: D-Ribulose 5-phosphate => L-3,4-Dihydroxybutan-2-one 4-phosphate. D-Ribulose 5-phosphate <=> L-3,4-Dihydroxybutan-2-one 4-phosphate + Formate (R07281, EC 4.1.99.12). Catalysed by 3,4-dihydroxy 2-butanone 4-phosphate synthase / GTP cyclohydrolase II: Mflv_3719.
(6) 5-Amino-6-(1-D-ribitylamino)uracil + L-3,4-Dihydroxybutan-2-one 4-phosphate => 6,7-Dimethyl-8-(D-ribityl)lumazine. 5-Amino-6-(1-D-ribitylamino)uracil + L-3,4-Dihydroxybutan-2-one 4-phosphate <=> 6,7-Dimethyl-8-(D-ribityl)lumazine + 2 H2O + Orthophosphate (R04457, EC 2.5.1.78). Catalysed by 6,7-dimethyl-8-ribityllumazine synthase: Mflv_3718.
(7) 6,7-Dimethyl-8-(D-ribityl)lumazine => Riboflavin. 2 6,7-Dimethyl-8-(D-ribityl)lumazine <=> Riboflavin + 5-Amino-6-(1-D-ribitylamino)uracil (R00066, EC 2.5.1.9). Catalysed by riboflavin synthase: Mflv_3721.
(8) Riboflavin => FMN. ATP + Riboflavin <=> ADP + FMN (R00549, EC 2.7.1.26). Catalysed by riboflavin kinase / FMN adenylyltransferase: Mflv_4025.
(9) FMN => FAD. ATP + FMN <=> Diphosphate + FAD (R00161, EC 2.7.7.2). Catalysed by riboflavin kinase / FMN adenylyltransferase: Mflv_4025.

## Further reactions
Reduced FMN => Dimethylbenzimidazole. Reduced FMN + Oxygen <=> Dimethylbenzimidazole + D-Erythrose 4-phosphate + H2O (R09083, EC 1.13.11.79). Catalysed by 5,6-dimethylbenzimidazole synthase: Mflv_0353.
FMN => Reduced FMN. Reduced FMN + NADP+ <=> FMN + NADPH + H+ (R05706, EC 1.5.1.38). Catalysed by FMN reductase: Mflv_2407.
